Purine nucleoside salvage in Marinobacter halophilus

Class: Purine metabolism. Proteins placed by automatic annotation (unreviewed entries).

Member: S-methyl-5'-thioinosine phosphorylase (EC 2.4.2.44). Genes: C7H08_16680 (A0A2T1K998)
  S-methyl-5'-thioinosine + phosphate = 5-(methylsulfanyl)-alpha-D-ribose 1-phosphate + hypoxanthine [RHEA:30643]
